Glyoxylate and dicarboxylate metabolism in Atopobiaceae sp1 (metagenomic species pangenome msp_1886)
Subsystem of Gut microbiome atlas model msp_1886, a genome-scale metabolic model of Atopobiaceae sp1 (metagenomic species pangenome msp_1886). It holds 5 reactions.
The model file names no subsystems; reactions are grouped by the subsystem or pathway that their identifiers have in BiGG, VMH, KEGG or MetaCyc, so a group may be only a fragment of its pathway.

- NAD + Formate => NADH + CO2 in the cytosol. Formate:NAD+ oxidoreductase (EC 1.2.1.2), no gene assigned.
- NADH + Glyoxalate + H+ => NAD + Glycolate in the cytosol. Glycolate:NAD+ oxidoreductase (EC 1.1.1.26, 1.1.1.29), no gene assigned.
- NAD + Glycine + Tetrahydrofolate <=> NADH + CO2 + NH3 + 5-10-Methylenetetrahydrofolate in the cytosol. glycine synthase (EC 2.1.2.10), no gene assigned.
- H2O + 2-Phosphoglycolate => Phosphate + H+ + Glycolate in the cytosol. 2-Phosphoglycolate phosphohydrolase (EC 3.1.3.18), no gene assigned.
- NAD + 1,2-Ethanediol <=> NADH + H+ + Glycolaldehyde in the cytosol. Glycol:NAD+ oxidoreductase (EC 1.1.1.77), no gene assigned.